Glyma.13G234200 targets
Glycine max, PlantRegMap

Method: promoter scan with the factor's binding motif, no further support

Genes with the motif in their promoter (510):
Glyma.13G194100, Glyma.12G078700, Glyma.14G032300, Glyma.07G214000, Glyma.16G174500, Glyma.03G058400, Glyma.05G131600, Glyma.13G216200, Glyma.17G215600, Glyma.14G139900, Glyma.03G184100, Glyma.07G089400, Glyma.05G214200, Glyma.10G035300, Glyma.18G164100, Glyma.02G142600, Glyma.11G199200, Glyma.18G226200, Glyma.11G252500, Glyma.17G054700, Glyma.19G097000, Glyma.11G172600, Glyma.19G069400, Glyma.15G058600, Glyma.19G213300,
Glyma.06G140600, Glyma.06G070900, Glyma.05G169400, Glyma.03G239500, Glyma.16G037400, Glyma.11G059900, Glyma.13G184800, Glyma.16G121900, Glyma.03G161000, Glyma.17G052100, Glyma.17G187500, Glyma.12G218100, Glyma.19G002200, Glyma.10G177400, Glyma.06G248400, Glyma.02G136400, Glyma.04G176300, Glyma.06G049400, Glyma.14G182800, Glyma.17G092300, Glyma.08G013800, Glyma.09G235200, Glyma.06G254300, Glyma.15G005200, Glyma.17G182100,
Glyma.04G256800, Glyma.06G235700, Glyma.06G129900, Glyma.03G120400, Glyma.06G248200, Glyma.19G035300, Glyma.05G238400, Glyma.07G072700, Glyma.09G270000, Glyma.12G162800, Glyma.02G218500, Glyma.12G066300, Glyma.19G249300, Glyma.20G023500, Glyma.20G144600, Glyma.15G163600, Glyma.18G068300, Glyma.13G115100, Glyma.13G315700, Glyma.16G117500, Glyma.15G134100, Glyma.08G044800, Glyma.08G251200, Glyma.19G067400, Glyma.10G258600,
Glyma.18G025100, Glyma.13G334600, Glyma.13G188300, Glyma.06G013900, Glyma.09G183700, Glyma.18G151000, Glyma.06G254100, Glyma.10G073300, Glyma.08G124100, Glyma.13G256200, Glyma.11G188800, Glyma.18G004400, Glyma.04G014700, Glyma.08G122200, Glyma.16G041000, Glyma.02G272300, Glyma.15G220200, Glyma.01G019600, Glyma.13G349500, Glyma.06G060300, Glyma.09G256400, Glyma.18G107200, Glyma.04G153400, Glyma.09G087100, Glyma.04G134700,
Glyma.07G140100, Glyma.13G128400, Glyma.13G303400, Glyma.18G111200, Glyma.10G163400, Glyma.20G225500, Glyma.11G089300, Glyma.08G204500, Glyma.09G151500, Glyma.15G231500, Glyma.11G035900, Glyma.19G154900, Glyma.02G015600, Glyma.20G144500, Glyma.08G128300, Glyma.19G113400, Glyma.10G237800, Glyma.02G043500, Glyma.03G019600, Glyma.13G236800, Glyma.07G161700, Glyma.19G205500, Glyma.19G052100, Glyma.06G286400, Glyma.04G171300,
Glyma.15G096700, Glyma.02G082200, Glyma.10G089100, Glyma.08G027200, Glyma.12G069200, Glyma.06G206800, Glyma.07G131300, Glyma.07G142900, Glyma.16G201500, Glyma.12G136200, Glyma.20G201400, Glyma.20G212700, Glyma.08G106700, Glyma.08G108400, Glyma.03G016300, Glyma.05G229300, Glyma.09G117800, Glyma.16G040400, Glyma.10G075900, Glyma.15G172100, Glyma.13G187900, Glyma.06G170600, Glyma.12G230100, Glyma.06G277700, Glyma.05G093000,
Glyma.05G133100, Glyma.19G206000, Glyma.11G035500, Glyma.16G148400, Glyma.16G140400, Glyma.16G202200, Glyma.16G176800, Glyma.10G221800, Glyma.04G094200, Glyma.11G035600, Glyma.05G151600, Glyma.20G093300, Glyma.16G039800, Glyma.11G239500, Glyma.08G108300, Glyma.02G225000, Glyma.12G098600, Glyma.10G070000, Glyma.17G197500, Glyma.20G191400, Glyma.03G210000, Glyma.07G190300, Glyma.15G240300, Glyma.10G162900, Glyma.14G109500,
Glyma.07G172000, Glyma.01G205400, Glyma.15G212000, Glyma.15G151500, Glyma.18G108500, Glyma.15G138600, Glyma.05G016000, Glyma.15G067200, Glyma.05G059600, Glyma.01G232800, Glyma.13G126500, Glyma.03G120700, Glyma.15G274500, Glyma.20G226000, Glyma.07G146900, Glyma.17G226800, Glyma.18G174900, Glyma.04G221900, Glyma.05G029800, Glyma.03G120500, Glyma.03G024700, Glyma.19G120900, Glyma.12G053000, Glyma.08G083200, Glyma.06G100700,
Glyma.10G106500, Glyma.05G203800, Glyma.12G111200, Glyma.04G125700, Glyma.11G211200, Glyma.06G042600, Glyma.08G272800, Glyma.16G113400, Glyma.13G006100, Glyma.14G008100, Glyma.13G036700, Glyma.07G128600, Glyma.20G088100, Glyma.13G084100, Glyma.18G099100, Glyma.06G144800, Glyma.02G097000, Glyma.02G116400, Glyma.20G025900, Glyma.07G114100, Glyma.10G080000, Glyma.01G084700, Glyma.11G241500, Glyma.10G087300, Glyma.01G108700,
Glyma.09G256900, Glyma.02G074200, Glyma.17G181700, Glyma.14G167700, Glyma.08G361700, Glyma.19G247400, Glyma.07G232300, Glyma.05G035000, Glyma.09G154200, Glyma.19G128700, Glyma.09G042400, Glyma.10G273500, Glyma.07G164900, Glyma.16G125400, Glyma.01G144300, Glyma.02G091500, Glyma.13G216400, Glyma.04G187300, Glyma.04G121700, Glyma.15G063000, Glyma.20G125700, Glyma.12G072100, Glyma.17G047200, Glyma.12G016800, Glyma.02G102200,
Glyma.07G122000, Glyma.17G044900, Glyma.18G146300, Glyma.08G174400, Glyma.11G018300, Glyma.13G285200, Glyma.08G004700, Glyma.16G126400, Glyma.11G251000, Glyma.16G014100, Glyma.19G051800, Glyma.03G216800, Glyma.02G244000, Glyma.17G161400, Glyma.15G091800, Glyma.13G281800, Glyma.04G054400, Glyma.06G094500, Glyma.12G127600, Glyma.16G219700, Glyma.03G167400, Glyma.15G051300, Glyma.18G144700, Glyma.11G247600, Glyma.08G078900,
Glyma.17G080000, Glyma.13G353200, Glyma.08G241300, Glyma.04G095300, Glyma.14G129900, Glyma.20G152100, Glyma.08G132000, Glyma.15G119400, Glyma.07G016100, Glyma.03G218100, Glyma.07G092500, Glyma.06G198200, Glyma.03G168600, Glyma.10G162100, Glyma.10G215600, Glyma.08G283600, Glyma.20G096800, Glyma.03G234100, Glyma.07G226000, Glyma.18G074600, Glyma.17G077500, Glyma.14G152700, Glyma.11G208000, Glyma.13G043700, Glyma.03G072900,
Glyma.01G120500, Glyma.02G068100, Glyma.17G227700, Glyma.09G113700, Glyma.08G043200, Glyma.08G128800, Glyma.04G195500, Glyma.11G005700, Glyma.03G126200, Glyma.10G003400, Glyma.02G163700, Glyma.11G052300, Glyma.04G089300, Glyma.10G168700, Glyma.08G127500, Glyma.10G237600, Glyma.04G143100, Glyma.16G114900, Glyma.12G016700, Glyma.09G135600, Glyma.17G070400, Glyma.08G303300, Glyma.05G233500, Glyma.18G286400, Glyma.08G280700,
Glyma.18G273100, Glyma.12G054800, Glyma.17G238000, Glyma.10G091500, Glyma.04G044200, Glyma.17G027700, Glyma.20G156800, Glyma.03G257200, Glyma.10G031800, Glyma.08G333300, Glyma.05G188500, Glyma.15G230800, Glyma.08G052800, Glyma.04G163700, Glyma.09G173300, Glyma.01G100100, Glyma.08G293700, Glyma.06G138100, Glyma.07G131400, Glyma.06G155600, Glyma.15G220100, Glyma.08G068800, Glyma.17G190500, Glyma.19G004900, Glyma.15G272900,
Glyma.13G271400, Glyma.17G240700, Glyma.16G103000, Glyma.20G211600, Glyma.02G086700, Glyma.13G211300, Glyma.09G027300, Glyma.02G039200, Glyma.06G247100, Glyma.06G214600, Glyma.12G231400, Glyma.11G033900, Glyma.09G027200, Glyma.09G197200, Glyma.17G173500, Glyma.10G064900, Glyma.13G040400, Glyma.05G104400, Glyma.15G233400, Glyma.06G198900, Glyma.19G018400, Glyma.18G035900, Glyma.07G220100, Glyma.13G053700, Glyma.18G268100,
Glyma.13G195600, Glyma.11G110800, Glyma.12G238300, Glyma.09G095800, Glyma.02G102700, Glyma.05G098000, Glyma.13G275800, Glyma.19G148200, Glyma.01G210800, Glyma.04G086400, Glyma.08G268900, Glyma.01G097200, Glyma.02G023300, Glyma.06G116200, Glyma.16G200800, Glyma.08G237300, Glyma.20G015300, Glyma.19G076000, Glyma.13G028300, Glyma.20G221000, Glyma.08G176300, Glyma.06G046900, Glyma.04G144900, Glyma.06G306000, Glyma.15G028300,
Glyma.09G014800, Glyma.20G023800, Glyma.03G190400, Glyma.08G107500, Glyma.04G004700, Glyma.10G024300, Glyma.17G057700, Glyma.17G018000, Glyma.U009700, Glyma.04G247100, Glyma.18G126500, Glyma.01G093600, Glyma.09G167300, Glyma.18G127600, Glyma.07G156800, Glyma.14G029400, Glyma.01G198400, Glyma.09G050500, Glyma.16G114300, Glyma.05G179200, Glyma.19G125300, Glyma.17G186700, Glyma.13G009600, Glyma.08G070600, Glyma.12G159000,
Glyma.20G015600, Glyma.18G180900, Glyma.01G097300, Glyma.16G145400, Glyma.13G127000, Glyma.07G007800, Glyma.10G166300, Glyma.20G054300, Glyma.06G071500, Glyma.18G256000, Glyma.09G189600, Glyma.11G046700, Glyma.19G126200, Glyma.06G162500, Glyma.12G196800, Glyma.19G108000, Glyma.10G187600, Glyma.15G050400, Glyma.01G001400, Glyma.15G161100, Glyma.10G055400, Glyma.11G005800, Glyma.02G095000, Glyma.10G032400, Glyma.12G225500,
Glyma.14G014100, Glyma.10G163200, Glyma.07G034900, Glyma.01G013100, Glyma.05G092200, Glyma.18G122900, Glyma.11G177300, Glyma.19G136600, Glyma.04G141700, Glyma.13G353400, Glyma.03G187000, Glyma.01G101400, Glyma.09G245500, Glyma.11G254500, Glyma.08G241000, Glyma.16G045000, Glyma.09G072600, Glyma.17G230800, Glyma.12G021900, Glyma.13G027200, Glyma.11G094900, Glyma.14G066400, Glyma.20G076200, Glyma.06G154300, Glyma.02G023200,
Glyma.04G090700, Glyma.04G237200, Glyma.10G238300, Glyma.02G137000, Glyma.19G114000, Glyma.18G153800, Glyma.04G156200, Glyma.04G216200, Glyma.06G295800, Glyma.20G055500, Glyma.19G037000, Glyma.04G204100, Glyma.09G004300, Glyma.10G067900, Glyma.17G066600, Glyma.05G168900, Glyma.09G096500, Glyma.13G170700, Glyma.18G264200, Glyma.05G019800, Glyma.14G026600, Glyma.05G187700, Glyma.16G149700, Glyma.19G170000, Glyma.09G238300,
Glyma.06G149800, Glyma.01G134800, Glyma.11G012800, Glyma.19G094200, Glyma.14G058300, Glyma.17G212000, Glyma.12G025400, Glyma.12G057400, Glyma.14G099600, Glyma.08G064000
